# Pinene, camphor and geraniol degradation - Prodigiosinella confusarubida ATCC 39006
KEGG pathway serq00907
Organism: Prodigiosinella confusarubida ATCC 39006 (Prokaryotes > Bacteria > Enterobacteria > Prodigiosinella)
The steps and any description are KEGG's general ones. This genome's genes are matched to them by orthology.
Class: Metabolism > Metabolism of terpenoids and polyketides

## Reactions
- 7-Methyl-3-oxo-6-octenoyl-CoA => 5-Methylhex-4-enoyl-CoA. 7-Methyl-3-oxo-6-octenoyl-CoA + CoA <=> 5-Methylhex-4-enoyl-CoA + Acetyl-CoA (R08091, EC 2.3.1.16). Catalysed by acetyl-CoA acyltransferase: CWC46_00970, CWC46_10200.
- (2E)-5-Methylhexa-2,4-dienoyl-CoA => 3-Hydroxy-5-methylhex-4-enoyl-CoA. (2E)-5-Methylhexa-2,4-dienoyl-CoA + H2O <=> 3-Hydroxy-5-methylhex-4-enoyl-CoA (R08093, EC 4.2.1.17). Catalysed by 3-hydroxyacyl-CoA dehydrogenase / enoyl-CoA hydratase / 3-hydroxybutyryl-CoA epimerase: CWC46_10205; 3-hydroxyacyl-CoA dehydrogenase / enoyl-CoA hydratase / 3-hydroxybutyryl-CoA epimerase / enoyl-CoA isomerase: CWC46_00965.
- 3-Hydroxy-5-methylhex-4-enoyl-CoA => 5-Methyl-3-oxo-4-hexenoyl-CoA. 3-Hydroxy-5-methylhex-4-enoyl-CoA + NAD+ <=> 5-Methyl-3-oxo-4-hexenoyl-CoA + NADH + H+ (R08094, EC 1.1.1.35). Catalysed by 3-hydroxyacyl-CoA dehydrogenase / enoyl-CoA hydratase / 3-hydroxybutyryl-CoA epimerase: CWC46_10205; 3-hydroxyacyl-CoA dehydrogenase / enoyl-CoA hydratase / 3-hydroxybutyryl-CoA epimerase / enoyl-CoA isomerase: CWC46_00965.
- 5-Methyl-3-oxo-4-hexenoyl-CoA => 3-Methylcrotonyl-CoA. 5-Methyl-3-oxo-4-hexenoyl-CoA + CoA <=> 3-Methylcrotonyl-CoA + Acetyl-CoA (R08095, EC 2.3.1.16). Catalysed by acetyl-CoA acyltransferase: CWC46_00970, CWC46_10200.
- cis-2-Methyl-5-isopropylhexa-2,5-dienoyl-CoA => 3-Hydroxy-2,6-dimethyl-5-methylene-heptanoyl-CoA. cis-2-Methyl-5-isopropylhexa-2,5-dienoyl-CoA + H2O <=> 3-Hydroxy-2,6-dimethyl-5-methylene-heptanoyl-CoA (R06411, EC 4.2.1.17). Catalysed by 3-hydroxyacyl-CoA dehydrogenase / enoyl-CoA hydratase / 3-hydroxybutyryl-CoA epimerase: CWC46_10205; 3-hydroxyacyl-CoA dehydrogenase / enoyl-CoA hydratase / 3-hydroxybutyryl-CoA epimerase / enoyl-CoA isomerase: CWC46_00965.
- trans-2-Methyl-5-isopropylhexa-2,5-dienoyl-CoA => 3-Hydroxy-2,6-dimethyl-5-methylene-heptanoyl-CoA. trans-2-Methyl-5-isopropylhexa-2,5-dienoyl-CoA + H2O <=> 3-Hydroxy-2,6-dimethyl-5-methylene-heptanoyl-CoA (R06412, EC 4.2.1.17). Catalysed by 3-hydroxyacyl-CoA dehydrogenase / enoyl-CoA hydratase / 3-hydroxybutyryl-CoA epimerase: CWC46_10205; 3-hydroxyacyl-CoA dehydrogenase / enoyl-CoA hydratase / 3-hydroxybutyryl-CoA epimerase / enoyl-CoA isomerase: CWC46_00965.
